LPS lipid A biosynthesis in Marinomonas rhizomae

Class: Bacterial outer membrane biogenesis. Proteins placed by automatic annotation (unreviewed entries).

Member: UDP-N-acetylglucosamine diphosphorylase (EC 2.7.7.23); glucosamine-1-phosphate N-acetyltransferase (EC 2.3.1.157). Genes: glmU (DFP80_107279, A0A366JA68)
  N-acetyl-alpha-D-glucosamine 1-phosphate + UTP + H(+) = UDP-N-acetyl-alpha-D-glucosamine + diphosphate [RHEA:13509]
  alpha-D-glucosamine 1-phosphate + acetyl-CoA = N-acetyl-alpha-D-glucosamine 1-phosphate + CoA + H(+) [RHEA:13725]
Member: UDP-3-O-(3-hydroxymyristoyl)glucosamine N-acyltransferase (EC 2.3.1.191). Genes: lpxD (DFP80_109195, A0A366J6R3)
  a UDP-3-O-[(3R)-3-hydroxyacyl]-alpha-D-glucosamine + a (3R)-hydroxyacyl-[ACP] = a UDP-2-N,3-O-bis[(3R)-3-hydroxyacyl]-alpha-D-glucosamine + holo-[ACP] + H(+) [RHEA:53836]
Member: lipid-A-disaccharide synthase (EC 2.4.1.182). Genes: lpxB (DFP80_109198, A0A366J7I7)
  a lipid X + a UDP-2-N,3-O-bis[(3R)-3-hydroxyacyl]-alpha-D-glucosamine = a lipid A disaccharide + UDP + H(+) [RHEA:67828]
